A KEGG organism pathway
Organism: Malaciobacter molluscorum (Prokaryotes > Bacteria > Campylobacterota > Malaciobacter)
Projected from a reference pathway through KEGG orthologs, so not all of it need apply to this organism.

[Reactions]
  3-[(3aS,4S,5R,7aS)-5-Hydroxy-7a-methyl-1-oxooctahydro-1H-inden-4-yl]-3-oxopropanoyl-CoA => Acetyl-CoA + (3aS,4S,5R,7aS)-5-Hydroxy-7a-methyl-1-oxooctahydro-1H-indene-4-carboxyl-CoA. 3-[(3aS,4S,5R,7aS)-5-Hydroxy-7a-methyl-1-oxooctahydro-1H-inden-4-yl]-3-oxopropanoyl-CoA + CoA <=> (3aS,4S,5R,7aS)-5-Hydroxy-7a-methyl-1-oxooctahydro-1H-indene-4-carboxyl-CoA + Acetyl-CoA (R13479, EC 2.3.1.16). Catalysed by acetyl-CoA acyltransferase: fadI (AMOL_1071).
  9-Carboxy-6-methyl-3,7-dioxononanoyl-CoA => Acetyl-CoA + 7-Carboxy-4-methyl-5-oxoheptanoyl-CoA. 9-Carboxy-6-methyl-3,7-dioxononanoyl-CoA + CoA <=> 7-Carboxy-4-methyl-5-oxoheptanoyl-CoA + Acetyl-CoA (R13483, EC 2.3.1.16). Catalysed by acetyl-CoA acyltransferase: fadI.
  3,24-Dioxocholest-4-en-26-oyl-CoA => Propanoyl-CoA + 3-Oxochol-4-en-24-oyl-CoA. 3,24-Dioxocholest-4-en-26-oyl-CoA + CoA <=> 3-Oxochol-4-en-24-oyl-CoA + Propanoyl-CoA (R13467, EC 2.3.1.16). Catalysed by acetyl-CoA acyltransferase: fadI.
  3,22-Dioxochol-4-en-24-oyl-CoA => Acetyl-CoA + 3-Oxopregnene-20-carboxyl-CoA. 3,22-Dioxochol-4-en-24-oyl-CoA + CoA <=> 3-Oxopregnene-20-carboxyl-CoA + Acetyl-CoA (R13471, EC 2.3.1.16). Catalysed by acetyl-CoA acyltransferase: fadI.

Name of this pathway: Steroid degradation - Malaciobacter molluscorum
KEGG pathway amol00984
Class: Metabolism > Xenobiotics biodegradation and metabolism
